Terpenoid backbone biosynthesis - Paraperibacillus marinus
KEGG pathway pmaf00900
Organism: Paraperibacillus marinus (Prokaryotes > Bacteria > Bacilli > Paraperibacillus)
Projected from a reference pathway through KEGG orthologs, so not all of it need apply to this organism.
Only part of this genome's gene assignments is listed here.
Class: Metabolism > Metabolism of terpenoids and polyketides

Terpenoids, also known as isoprenoids, are a large class of natural products consisting of isoprene (C5) units. There are two biosynthetic pathways, the mevalonate pathway and the non-mevalonate pathway or the MEP/DOXP pathway, for the terpenoid building blocks: isopentenyl diphosphate (IPP) and dimethylallyl diphosphate (DMAPP). The action of prenyltransferases then generates higher-order building blocks: geranyl diphosphate (GPP), farsenyl diphosphate (FPP), and geranylgeranyl diphosphate (GGPP), which are the precursors of monoterpenoids (C10), sesquiterpenoids (C15), and diterpenoids (C20), respectively. Condensation of these building blocks gives rise to the precursors of sterols (C30) and carotenoids (C40). The MEP/DOXP pathway is absent in higher animals and fungi, but in green plants the MEP/DOXP and mevalonate pathways co-exist in separate cellular compartments. The MEP/DOXP pathway, operating in the plastids, is responsible for the formation of essential oil monoterpenes and linalyl acetate, some sesquiterpenes, diterpenes, and carotenoids and phytol. The mevalonate pathway, operating in the cytosol, gives rise to triterpenes, sterols, and most sesquiterpenes.

C5 isoprenoid biosynthesis, non-mevalonate pathway (module M00096, complete in this genome):
1) D-Glyceraldehyde 3-phosphate + Pyruvate <=> 1-Deoxy-D-xylulose 5-phosphate. Pyruvate + D-Glyceraldehyde 3-phosphate <=> 1-Deoxy-D-xylulose 5-phosphate + CO2 (R05636, EC 2.2.1.7). Catalysed by 1-deoxy-D-xylulose-5-phosphate synthase: dxs (V1498_07205).
2) 1-Deoxy-D-xylulose 5-phosphate => 2-C-Methyl-D-erythritol 4-phosphate. 2-C-Methyl-D-erythritol 4-phosphate + NADP+ <=> 1-Deoxy-D-xylulose 5-phosphate + NADPH + H+ (R05688, EC 1.1.1.267). Catalysed by 1-deoxy-D-xylulose-5-phosphate reductoisomerase: dxr (V1498_14170).
3) 2-C-Methyl-D-erythritol 4-phosphate => 4-(Cytidine 5'-diphospho)-2-C-methyl-D-erythritol. Reaction R05633.
4) 4-(Cytidine 5'-diphospho)-2-C-methyl-D-erythritol => 2-Phospho-4-(cytidine 5'-diphospho)-2-C-methyl-D-erythritol. 4-(Cytidine 5'-diphospho)-2-C-methyl-D-erythritol + ATP <=> 2-Phospho-4-(cytidine 5'-diphospho)-2-C-methyl-D-erythritol + ADP (R05634, EC 2.7.1.148). Catalysed by 4-diphosphocytidyl-2-C-methyl-D-erythritol kinase: ispE (V1498_00265).
5) 2-Phospho-4-(cytidine 5'-diphospho)-2-C-methyl-D-erythritol => 2-C-Methyl-D-erythritol 2,4-cyclodiphosphate. 2-Phospho-4-(cytidine 5'-diphospho)-2-C-methyl-D-erythritol <=> 2-C-Methyl-D-erythritol 2,4-cyclodiphosphate + CMP (R05637, EC 4.6.1.12). Catalysed by 2-C-methyl-D-erythritol 2,4-cyclodiphosphate synthase: ispF (V1498_00550).
6) 2-C-Methyl-D-erythritol 2,4-cyclodiphosphate => 1-Hydroxy-2-methyl-2-butenyl 4-diphosphate. 2-C-Methyl-D-erythritol 2,4-cyclodiphosphate + 2 Reduced ferredoxin <=> 1-Hydroxy-2-methyl-2-butenyl 4-diphosphate + H2O + 2 Oxidized ferredoxin (R08689, EC 1.17.7.1). Catalysed by (E)-4-hydroxy-3-methylbut-2-enyl-diphosphate synthase: ispG (V1498_06500). Alternatively: 1-Hydroxy-2-methyl-2-butenyl 4-diphosphate + H2O + Oxidized flavodoxin <=> 2-C-Methyl-D-erythritol 2,4-cyclodiphosphate + Reduced flavodoxin (R10859, EC 1.17.7.3). Catalysed by (E)-4-hydroxy-3-methylbut-2-enyl-diphosphate synthase: ispG.
7) 1-Hydroxy-2-methyl-2-butenyl 4-diphosphate => Isopentenyl diphosphate. Reaction R05884.
8) Isopentenyl diphosphate <=> Dimethylallyl diphosphate (R01123, EC 5.3.3.2). Catalysed by isopentenyl-diphosphate Delta-isomerase: fni (V1498_01060).

Further reactions:
- Acetyl-CoA <=> Acetoacetyl-CoA. 2 Acetyl-CoA <=> CoA + Acetoacetyl-CoA (R00238, EC 2.3.1.9). Catalysed by acetyl-CoA C-acetyltransferase: V1498_21245.
- trans,trans-Farnesyl diphosphate => all-trans-Heptaprenyl diphosphate. trans,trans-Farnesyl diphosphate + 4 Isopentenyl diphosphate <=> all-trans-Heptaprenyl diphosphate + 4 Diphosphate (R09247, EC 2.5.1.30). Catalysed by heptaprenyl diphosphate synthase component 1: V1498_07955.

Modules complete in this genome:
- C5 isoprenoid biosynthesis, non-mevalonate pathway (M00096)
